Organism: Solimonas aquatica. Proteins placed by automatic annotation (unreviewed entries).

Member: preQ1 synthase (EC 1.7.1.13). Genes: queF (SAMN04488038_109143, A0A1H9I226)
  7-aminomethyl-7-carbaguanine + 2 NADP(+) = 7-cyano-7-carbaguanine + 2 NADPH + 3 H(+) [RHEA:13409]
Member: tRNA-guanosine(34) preQ1 transglycosylase (EC 2.4.2.29). Genes: tgt (SAMN04488038_10831, A0A1H9H5G2)
  7-aminomethyl-7-carbaguanine + guanosine(34) in tRNA = 7-aminomethyl-7-carbaguanosine(34) in tRNA + guanine [RHEA:24104]
Member: S-adenosylmethionine:tRNA ribosyltransferase-isomerase (EC 2.4.99.17). Genes: queA (SAMN04488038_10830, A0A1H9H5D3)
  7-aminomethyl-7-carbaguanosine(34) in tRNA + S-adenosyl-L-methionine = epoxyqueuosine(34) in tRNA + adenine + L-methionine + 2 H(+) [RHEA:32155]
Member: epoxyqueuosine reductase (EC 1.17.99.6). Genes: queG (SAMN04488038_103260, A0A1H9D0R1)
  epoxyqueuosine(34) in tRNA + AH2 = queuosine(34) in tRNA + A + H2O [RHEA:32159]

Pathway: tRNA-queuosine biosynthesis (trna modification) in Solimonas aquatica.
